Malonyl-CoA biosynthesis in Parageobacillus caldoxylosilyticus NBRC 107762

Class: Lipid metabolism. Proteins placed by automatic annotation (unreviewed entries).

Sub-pathway: malonyl-CoA from acetyl-CoA
Step 1 of 1: biotin carboxylase (EC 6.3.4.14). Genes: accC (GCA01S_021_00330, A0A023DDW3), accC (GCA01S_031_00290, A0A023DFM4)
  N(6)-biotinyl-L-lysyl-[protein] + hydrogencarbonate + ATP = N(6)-carboxybiotinyl-L-lysyl-[protein] + ADP + phosphate + H(+) [RHEA:13501]
Step 1 of 1: acetyl-CoA carboxytransferase (EC 2.1.3.15). Genes: accA (GCA01S_011_00310, A0A023DCF0), accD (GCA01S_011_00320, A0A023DCF6)
  N(6)-carboxybiotinyl-L-lysyl-[protein] + acetyl-CoA = N(6)-biotinyl-L-lysyl-[protein] + malonyl-CoA [RHEA:54728]
